MapMan bin: Protein modification > phosphorylation > protein kinase (CDC7)
Species: Secale cereale
Database: MapMan bin assignment (PLAZA 5.0)
Identifier: 18.4.10
Parent bin: Protein modification > phosphorylation

Genes assigned to this bin (2):
- GWHGASIY015356
- GWHGASIY002855
